A KEGG organism pathway
Organism: Australozyma saopauloensis (Eukaryotes > Fungi > Ascomycetes > Pichiomycetes)
Derived from the reference map by orthology, which does not show that the pathway is active here.

Reactions
* cis-4-Hydroxy-D-proline => 1-Pyrroline-4-hydroxy-2-carboxylate. cis-4-Hydroxy-D-proline + Oxygen <=> 1-Pyrroline-4-hydroxy-2-carboxylate + Hydrogen peroxide (R04221, EC 1.4.3.3). Catalysed by D-amino-acid oxidase: DAO2 (88172020), DAO1 (88174402).
* D-Arginine => D-Ornithine. D-Arginine + H2O <=> D-Ornithine + Urea (R02458, EC 3.5.3.10). Catalysed by guanidinobutyrase / D-arginase: AFP99 (88171111), PUMCH_004928 (88175988).
* D-Ornithine => 5-Amino-2-oxopentanoic acid. D-Ornithine + H2O + Oxygen <=> 5-Amino-2-oxopentanoic acid + Ammonia + Hydrogen peroxide (R02457, EC 1.4.3.3). Catalysed by D-amino-acid oxidase: DAO2, DAO1.
* D-Arginine => 5-Guanidino-2-oxopentanoate. D-Arginine + H2O + Oxygen <=> 5-Guanidino-2-oxopentanoate + Ammonia + Hydrogen peroxide (R02923, EC 1.4.3.3). Catalysed by D-amino-acid oxidase: DAO2, DAO1.
* D-Serine <=> Pyruvate. D-Serine <=> Pyruvate + Ammonia (R00221, EC 4.3.1.18). Catalysed by D-serine ammonia-lyase: PUMCH_003286 (88174350).
* D-Phenylalanine => N-Acetyl-D-phenylalanine. Acetyl-CoA + D-Phenylalanine <=> CoA + N-Acetyl-D-phenylalanine (R03903, EC 2.3.1.36). Catalysed by D-amino-acid N-acetyltransferase: HPA2 (88175013).
* D-Proline => 1-Pyrroline-2-carboxylate. D-Proline + Oxygen <=> 1-Pyrroline-2-carboxylate + Hydrogen peroxide (R02894, EC 1.4.3.3). Catalysed by D-amino-acid oxidase: DAO2, DAO1.

Name of this pathway: D-Amino acid metabolism - Australozyma saopauloensis
KEGG pathway asau00470
Class: Metabolism > Metabolism of other amino acids
